A KEGG organism pathway
Organism: Yersinia alsatica (Prokaryotes > Bacteria > Enterobacteria > Yersinia)
Derived from the reference map by orthology, which does not show that the pathway is active here.

Reaction sequence 1:
1) D-Galactose <=> alpha-D-Galactose (R10619, EC 5.1.3.3). Catalysed by aldose 1-epimerase: galM (N0H69_18130).
2) alpha-D-Galactose => alpha-D-Galactose 1-phosphate. ATP + alpha-D-Galactose <=> ADP + alpha-D-Galactose 1-phosphate (R01092, EC 2.7.1.6). Catalysed by galactokinase: galK (N0H69_18125).
3) alpha-D-Galactose 1-phosphate + UDP-glucose <=> UDP-alpha-D-galactose + D-Glucose 1-phosphate. UDP-glucose + alpha-D-Galactose 1-phosphate <=> D-Glucose 1-phosphate + UDP-alpha-D-galactose (R00955, EC 2.7.7.12). Catalysed by UDPglucose--hexose-1-phosphate uridylyltransferase: galT (N0H69_18120).
4) UDP-alpha-D-galactose <=> UDP-glucose. UDP-glucose <=> UDP-alpha-D-galactose (R00291, EC 5.1.3.2). Catalysed by UDP-glucose 4-epimerase: galE (N0H69_18115), galE (N0H69_19415).

Reaction sequence 2:
1) D-Galactonate => 2-Dehydro-3-deoxy-D-galactonate. D-Galactonate <=> 2-Dehydro-3-deoxy-D-galactonate + H2O (R03033, EC 4.2.1.6). Catalysed by galactonate dehydratase: dgoD (N0H69_00095).
2) 2-Dehydro-3-deoxy-D-galactonate => 2-Dehydro-3-deoxy-6-phospho-D-galactonate. ATP + 2-Dehydro-3-deoxy-D-galactonate <=> ADP + 2-Dehydro-3-deoxy-6-phospho-D-galactonate (R03387, EC 2.7.1.58). Catalysed by 2-dehydro-3-deoxygalactonokinase: N0H69_00085.
3) 2-Dehydro-3-deoxy-6-phospho-D-galactonate => D-Glyceraldehyde 3-phosphate. 2-Dehydro-3-deoxy-6-phospho-D-galactonate <=> Pyruvate + D-Glyceraldehyde 3-phosphate (R01064, EC 4.1.2.21). Catalysed by 2-dehydro-3-deoxyphosphogalactonate aldolase: N0H69_00090.
4) D-Glyceraldehyde 3-phosphate => 3-Phospho-D-glyceroyl phosphate. D-Glyceraldehyde 3-phosphate + Orthophosphate + NAD+ <=> 3-Phospho-D-glyceroyl phosphate + NADH + H+ (R01061, EC 1.2.1.12). Catalysed by glyceraldehyde 3-phosphate dehydrogenase (phosphorylating): gapA (N0H69_14945), gap (N0H69_16880).
5) 3-Phospho-D-glyceroyl phosphate => 3-Phospho-D-glycerate. ATP + 3-Phospho-D-glycerate <=> ADP + 3-Phospho-D-glyceroyl phosphate (R01512, EC 2.7.2.3). Catalysed by phosphoglycerate kinase: pgk (N0H69_07265).

Further reactions:
D-Tagatose 6-phosphate <=> D-Tagatose 1,6-bisphosphate. D-Tagatose 6-phosphate + ATP <=> D-Tagatose 1,6-bisphosphate + ADP (R03236, EC 2.7.1.11). Catalysed by 6-phosphofructokinase 1: pfkA (N0H69_21480); 6-phosphofructokinase 2: pfkB (N0H69_07080).
D-Tagatose 1,6-bisphosphate <=> Glycerone phosphate + D-Glyceraldehyde 3-phosphate (R01069, EC 4.1.2.40). Catalysed by tagatose 1,6-diphosphate aldolase GatY/KbaY: kbaY (N0H69_15615); D-tagatose-1,6-bisphosphate aldolase subunit GatZ/KbaZ: kbaZ (N0H69_15580).
D-Tagatose 6-phosphate <=> D-Tagatose 1,6-bisphosphate. CTP + D-Tagatose 6-phosphate <=> CDP + D-Tagatose 1,6-bisphosphate (R03237, EC 2.7.1.11). Catalysed by 6-phosphofructokinase 1: pfkA; 6-phosphofructokinase 2: pfkB.
D-Tagatose 6-phosphate <=> D-Tagatose 1,6-bisphosphate. UTP + D-Tagatose 6-phosphate <=> UDP + D-Tagatose 1,6-bisphosphate (R03238, EC 2.7.1.11). Catalysed by 6-phosphofructokinase 1: pfkA; 6-phosphofructokinase 2: pfkB.
D-Tagatose 6-phosphate <=> D-Tagatose 1,6-bisphosphate. ITP + D-Tagatose 6-phosphate <=> IDP + D-Tagatose 1,6-bisphosphate (R03239, EC 2.7.1.11). Catalysed by 6-phosphofructokinase 1: pfkA; 6-phosphofructokinase 2: pfkB.
D-Galactose <=> D-Tagatose (R13545, EC 5.3.1.4). Catalysed by L-arabinose isomerase: araA (N0H69_14385).
Lactose => alpha-D-Glucose + D-Galactose. Lactose + H2O <=> alpha-D-Glucose + D-Galactose (R01678, EC 3.2.1.23). Catalysed by beta-galactosidase: N0H69_16535.
alpha-D-Glucose <=> alpha-D-Glucose 6-phosphate. ATP + alpha-D-Glucose <=> ADP + alpha-D-Glucose 6-phosphate (R01786, EC 2.7.1.2). Catalysed by glucokinase: glk (N0H69_09570).
Galactan => D-Galactose. Galactan + H2O <=> D-Galactose + Galactan (R01105, EC 3.2.1.23). Catalysed by beta-galactosidase: N0H69_16535.
Sucrose => D-Glucose + D-Fructose. Sucrose + H2O <=> D-Fructose + D-Glucose (R00801, EC 3.2.1.20, 3.2.1.26). Catalysed by alpha-glucosidase: N0H69_07475, malZ (N0H69_19925); beta-fructofuranosidase: N0H69_02995, N0H69_12090.
Raffinose => Melibiose. Raffinose + H2O <=> Melibiose + D-Fructose (R02410, EC 3.2.1.26). Catalysed by beta-fructofuranosidase: N0H69_02995, N0H69_12090.
Stachyose => D-Gal alpha 1->6D-Gal alpha 1->6D-Glucose. Stachyose + H2O <=> D-Gal alpha 1->6D-Gal alpha 1->6D-Glucose + D-Fructose (R03635, EC 3.2.1.26). Catalysed by beta-fructofuranosidase: N0H69_02995, N0H69_12090.
D-Glucose 1-phosphate <=> UDP-glucose. UTP + D-Glucose 1-phosphate <=> Diphosphate + UDP-glucose (R00289, EC 2.7.7.9). Catalysed by UTP--glucose-1-phosphate uridylyltransferase: galU (N0H69_17340), galU (N0H69_17345).
D-Glucose 1-phosphate <=> alpha-D-Glucose 6-phosphate (R00959, EC 5.4.2.2). Catalysed by phosphoglucomutase: pgm (N0H69_18405).
N-Acetyl-D-galactosamine => N-Acetyl-D-galactosamine 6-phosphate. N-Acetyl-D-galactosamine + Protein N(pi)-phospho-L-histidine <=> N-Acetyl-D-galactosamine 6-phosphate + Protein histidine (R08366, EC 2.7.1.-). Catalysed by N-acetylgalactosamine PTS system EIIA component: agaF (N0H69_06150), agaF (N0H69_15600); N-acetylgalactosamine PTS system EIIB component: agaV (N0H69_15585); N-acetylgalactosamine PTS system EIIC component: agaW (N0H69_15590); N-acetylgalactosamine PTS system EIID component: agaE (N0H69_15595).
N-Acetyl-D-galactosamine 6-phosphate => D-Galactosamine 6-phosphate. N-Acetyl-D-galactosamine 6-phosphate + H2O <=> D-Galactosamine 6-phosphate + Acetate (R05168, EC 3.5.1.-). Catalysed by N-acetylgalactosamine-6-phosphate deacetylase: nagA (N0H69_15605).
D-Galactosamine 6-phosphate => D-Tagatose 6-phosphate. D-Galactosamine 6-phosphate + H2O <=> D-Tagatose 6-phosphate + Ammonia (R08365, EC 3.5.99.-). Catalysed by D-galactosamine 6-phosphate deaminase/isomerase: N0H69_15610.
D-Galactosamine => D-Galactosamine 6-phosphate. D-Galactosamine + Protein N(pi)-phospho-L-histidine <=> D-Galactosamine 6-phosphate + Protein histidine (R08367, EC 2.7.1.-). Catalysed by N-acetylgalactosamine PTS system EIIA component: agaF; galactosamine PTS system EIIB component: agaB (N0H69_06165); galactosamine PTS system EIIC component: agaC (N0H69_06160); galactosamine PTS system EIID component: agaD (N0H69_06155).

This pathway is Galactose metabolism - Yersinia alsatica.
KEGG pathway yas00052
Class: Metabolism > Carbohydrate metabolism

Modules complete in this genome:
Galactonate degradation, De Ley-Doudoroff pathway, galactonate => glycerate-3P (M00552)
Galactose degradation, Leloir pathway, galactose => alpha-D-glucose-1P (M00632)
UDP-Gal biosynthesis, Gal => UDP-Gal (M00554)
